Porphyrin and chlorophyll metabolism in Bhargavaea massiliensis
Subsystem of 2697500.4 (emmamglass/ProbioticsAndWomensHealth), a genome-scale metabolic model of Bhargavaea massiliensis. It holds 35 reactions and 39 genes.
The model file names no subsystems; reactions are grouped by the subsystem or pathway that their identifiers have in BiGG, VMH, KEGG or MetaCyc, so a group may be only a fragment of its pathway.
Gene identifiers with a prefix, such as bpsa:BBU_1201, appear to be sequence matches in KEGG and can belong to other species.

reaction | equation | compartment | EC | gene rule | PMID
rxn38087_c: CobT | Dimethylbenzimidazole + Nicotinate ribonucleotide ⇌ Niacin + alpha-Ribazole 5'-phosphate + H+ | cytosol | 2.4.2.21 | bpsa:BBU_1201 | -
rxn03150_c: alpha-ribazole 5-phosphate phosphatase | H2O + alpha-Ribazole 5'-phosphate → alpha-Ribazole + Phosphate | cytosol | 3.1.3.73 | ncy:NOCYR_1699 or thep:DYI95_010310 | -
rxn19322_c: Cobs | alpha-Ribazole + Adenosylcobinamide-GDP ⇌ H+ + GMP + Calomide | cytosol | 2.7.8.26 | spsy:AZE41_19660 | -
rxn08194_c: Atp:Cob(I)Alamin Co-Beta-Adenosyltransferase | Cbl + ATP ⇌ Calomide + Triphosphate | cytosol | 2.5.1.17 | pmar:B0X71_04875 or gst:HW35_00135 | -
rxn05029_c: ATP:cobinamide Cobeta-adenosyltransferase | Cobinamide + ATP ⇌ Triphosphate + Adenosyl cobinamide | cytosol | 2.5.1.17 | pmar:B0X71_04875 or gst:HW35_00135 | -
rxn03535_c: ATP:cob(I)yrinic acid-a,c-diamide Cobeta-adenosyltransferase | Cob(I)yrinate diamide + ATP ⇌ Adenosyl cobyrinate diamide + Triphosphate | cytosol | 2.5.1.17 | pmar:B0X71_04875 or gst:HW35_00135 | -
rxn03540_c: adenosylcobyric acid synthase (glutamine-hydrolysing) | Adenosyl cobyrinate diamide + 4 H2O + 4 ATP + 4 L-Glutamine ⇌ Adenosylcobyric acid + 4 ADP + 4 Phosphate + 4 L-Glutamate + 4 H+ | cytosol | 6.3.5.10 | panc:E2636_13665 | -
rxn03541_c: adenosylcobinamide amidohydrolase | 1-Aminopropan-2-ol + Adenosylcobyric acid ⇌ Adenosyl cobinamide + H2O | cytosol | 3.5.1.90 | baco:OXB_1391 | -
rxn05054_c: adenosylcobyric acid:(R)-1-aminopropan-2-ol ligase (ADP-forming) | ATP + 1-Aminopropan-2-ol + Adenosylcobyric acid ⇌ ADP + Phosphate + H+ + Adenosyl cobinamide | cytosol | 6.3.1.10 | prt:AUC31_13920 | -
rxn04413_c: rxn04413 | GTP + Adenosyl cobinamide ⇌ GDP + H+ + Adenosyl cobinamide phosphate | cytosol | 2.7.1.156 | spor:SporoP33_11295 or adg:Adeg_1704 or baco:OXB_1397 | -
rxn24142_c: Adenosylcobinamide-Phosphate Synthase | (R)-1-Aminopropan-2-yl phosphate + ATP + Adenosylcobyric acid ⇌ Adenosyl cobinamide phosphate + ADP + Phosphate + H+ | cytosol | 6.3.1.10 | prt:AUC31_13920 | -
rxn03537_c: Adenosyl cobinamide phosphate guanyltransferase | GTP + Adenosyl cobinamide phosphate ⇌ Adenosylcobinamide-GDP + PPi | cytosol | 2.7.7.62 | spor:SporoP33_11295 or adg:Adeg_1704 or baco:OXB_1397 | -
rxn03536_c: Adenosyl cobinamide kinase | Adenosyl cobinamide + ATP ⇌ Adenosyl cobinamide phosphate + ADP + H+ | cytosol | 2.7.1.156 | spor:SporoP33_11295 or adg:Adeg_1704 or baco:OXB_1397 | -
rxn37661_c: Anaerobic Cobalt Chelatase | Co2+ + Sirohydrochlorin ⇌ Cobalt-precorrin 2 + 2 H+ | cytosol | 4.99.1.3 | lgo:JCM16774_2166 or kal:KALB_1452 | -
rxn10476_c: Hydrogenobyrinic-Acid-A,C-Diamide:Cobalt Cobalt-Ligase (Adp-Forming) | Hydrogenobyrinate diamide + H2O + ATP + Co2+ ⇌ Cob(II)yrinate diamide + ADP + Phosphate + 5 H+ | cytosol | 6.6.1.2 | ruk:A4V00_03225 | -
rxn38136_c: (S)-4-Amino-5-oxopentanoate 4,5-aminomutase | L-Glutamate1-semialdehyde ⇌ 5-Aminolevulinate | cytosol | 5.4.3.8 | rst:ATY39_08620 or baco:OXB_0235 | -
rxn28081_c: 5-Aminolevulinate hydro-lyase(adding 5-aminolevulinate and | 2 5-Aminolevulinate → 2 H2O + H+ + Porphobilinogen | cytosol | 4.2.1.24 | panc:E2636_06275 | -
rxn30743_c: (4-[2-carboxyethyl]-3-[carboxymethyl]pyrrol-2-yl)methyltransferase (hydrolysing) | 4 Porphobilinogen + H2O → 4 NH3 + Hydroxymethylbilane | cytosol | 2.5.1.61, 4.3.1.8 | baco:OXB_3139 | -
rxn31104_c: Hydroxymethylbilane hydro-lyase(cyclizing) | Hydroxymethylbilane ⇌ UroporphyrinogenIII + H2O | cytosol | 4.2.1.75 | spsy:AZE41_08570 or ial:IALB_0540 | -
rxn27432_c: Uroporphyrinogen Iii Decarboxylase | 4 H+ + UroporphyrinogenIII → CoproporphyrinogenIII + 4 CO2 | cytosol | 4.1.1.37 | spos:DV702_00935 | -
rxn32318_c: Coproporphyrinogen-Iii:S-Adenosyl-L-Methionine Oxidoreductase(Decarboxylating) | 2 S-Adenosyl-L-methionine + CoproporphyrinogenIII ⇌ ProtoporphyrinogenIX + 2 CO2 + 2 L-Methionine + 2 5'-Deoxyadenosine | cytosol | 1.3.98.3, 1.3.99.22 | bwh:A9C19_05950 or bhk:B4U37_06295 | -
rxn16331_c: protoporphyrinogen IX:menaquinone oxidoreductase | ProtoporphyrinogenIX + 3 mql7 ⇌ Protoporphyrin + 3 Menaquinol | cytosol | 1.3.5.3 | tra:Trad_1798 | -
rxn30378_c: FCLT | Protoporphyrin + Fe2+ ⇌ Heme + 2 H+ | cytosol | 4.99.1.1 | bsus:Q433_05735 or aji:C0Z10_02090 | -
rxn38143_c: Heme O Biosynthesis | Heme + Farnesyldiphosphate + H2O ⇌ hemeO + PPi + H+ | cytosol | 2.5.1.- | baco:OXB_1920 | -
rxn38539_c: Magnesium-protoporphyrin IX chelatase | Mg + H2O + ATP + Protoporphyrin ⇌ Mg-protoporphyrin IX + ADP + Phosphate + 3 H+ | cytosol | 6.6.1.1 | mka:MK0192 | -
rxn31241_c: Protoporphyrinogen Oxidase (Ppox) | 3 O2 + 2 ProtoporphyrinogenIX ⇌ 6 H2O + 2 Protoporphyrin | cytosol | 1.3.3.4 | play:DNR44_002005 | -
rxn35415_c: RXN-10642 | UroporphyrinogenI + 4 H+ → CoproporphyrinogenI + 4 CO2 | cytosol | 4.1.1.37 | spos:DV702_00935 | -
rxn07587_c: S-Adenosyl-L-Methionine:Cobalt-Precorrin-5B (C1)-Methyltransferase | Cobalt-precorrin 5B + S-Adenosyl-L-methionine ⇌ Cobalt-precorrin 6 + S-Adenosyl-homocysteine + H+ | cytosol | 2.1.1.195 | fpa:FPR_29210 or pth:PTH_0951 or fpra:CG447_11805 or fpr:FP2_02770 | -
rxn03534_c: Precorrin 5 <=> Precorrin 6X | Precorrin 5 + H2O + S-Adenosyl-L-methionine ⇌ Precorrin 6A + S-Adenosyl-homocysteine + Acetate + 2 H+ | cytosol | 2.1.1.152 | mbry:B1812_16085 | -
rxn03514_c: S-adenosyl-L-methionine:precorrin-4 C11 methyltransferase | Precorrin 4 + S-Adenosyl-L-methionine ⇌ Precorrin 5 + S-Adenosyl-homocysteine + H+ | cytosol | 2.1.1.133 | teh:GKE56_09815 | -
rxn30072_c: Precorrin-4 C11-Methyltransferase | Cobalt-precorrin 4 + S-Adenosyl-L-methionine ⇌ Cobalt-precorrin 5 + S-Adenosyl-homocysteine | cytosol | 2.1.1.133 | teh:GKE56_09815 | -
rxn04385_c: L-threonine-O-3-phosphate carboxy-lyase | L-Threonine phosphate + H+ → CO2 + (R)-1-Aminopropan-2-yl phosphate | cytosol | 4.1.1.81 | spae:E2C16_11725 | -
rxn15930_c: 3-hydroxyethylbacteriochlorophyllide-a:ferredoxin oxidoreductase | 2-devinyl-2-hydroxyethylchlorophyllide a + 2 H+ + Reducedferredoxin ⇌ 3-Hydroxyethylbacteriochlorophyllide a + Oxidizedferredoxin | cytosol | - | rcp:RCAP_rcc00687 | -
rxn15923_c: 3-vinylbacteriochlorophyllide-a:ferredoxin oxidoreductase | Chlorophyllide + 2 H+ + Reducedferredoxin ⇌ 2-deacetyl-2-vinyl bacteriochlorophyllide a + Oxidizedferredoxin | cytosol | - | rcp:RCAP_rcc00687 | -
rxn04160_c: Atp-Dependent Ferredoxin:Protochlorophyllide-A 7,8-Oxidoreductase | Protochlorophyllide + H2O + ATP + H+ ⇌ ADP + Phosphate + Chlorophyllide | cytosol | 1.18.-.-, 1.3.7.7 | pros:CHL67_10665 | -

Genes: baco:OXB_1920, baco:OXB_1391, panc:E2636_13665, spsy:AZE41_08570, ial:IALB_0540, bpsa:BBU_1201, prt:AUC31_13920, mbry:B1812_16085, spor:SporoP33_11295, adg:Adeg_1704, baco:OXB_1397, bsus:Q433_05735, aji:C0Z10_02090, lgo:JCM16774_2166, kal:KALB_1452, ruk:A4V00_03225, rst:ATY39_08620, baco:OXB_0235, baco:OXB_3139, mka:MK0192, spos:DV702_00935, fpa:FPR_29210, pth:PTH_0951, fpra:CG447_11805, fpr:FP2_02770, spae:E2C16_11725, rcp:RCAP_rcc00687, panc:E2636_06275, bwh:A9C19_05950, bhk:B4U37_06295, pmar:B0X71_04875, gst:HW35_00135, ncy:NOCYR_1699, thep:DYI95_010310, spsy:AZE41_19660, tra:Trad_1798, pros:CHL67_10665, teh:GKE56_09815, play:DNR44_002005